Riboflavin biosynthesis in Heliocybe sulcata

Class: Cofactor biosynthesis. Proteins placed by automatic annotation (unreviewed entries).

Sub-pathway: 2-hydroxy-3-oxobutyl phosphate from D-ribulose 5-phosphate
Step 1 of 1: 3,4-dihydroxy-2-butanone-4-phosphate synthase (EC 4.1.99.12). Genes: OE88DRAFT_1500789 (A0A5C3N6C5)
  D-ribulose 5-phosphate = (2S)-2-hydroxy-3-oxobutyl phosphate + formate + H(+) [RHEA:18457]

Sub-pathway: riboflavin from 2-hydroxy-3-oxobutyl phosphate and 5-amino-6-(D-ribitylamino)uracil
Step 1 of 2: 6,7-dimethyl-8-ribityllumazine synthase (EC 2.5.1.78). Genes: OE88DRAFT_1673802 (A0A5C3NF78)
  (2S)-2-hydroxy-3-oxobutyl phosphate + 5-amino-6-(D-ribitylamino)uracil = 6,7-dimethyl-8-(1-D-ribityl)lumazine + phosphate + 2 H2O + H(+) [RHEA:26152]
